Murein Biosynthesis in Legionella cherrii ORW
Subsystem of EMBL GEMs Legionella cherrii ORW, a genome-scale metabolic model of Legionella cherrii ORW. It holds 12 reactions and 7 genes.
The model file names no subsystems; reactions are grouped by the subsystem or pathway that their identifiers have in BiGG, VMH, KEGG or MetaCyc, so a group may be only a fragment of its pathway.

1. Murein D,D-carboxypeptidase (murein5p3p) (periplasm) (MDDCP5pp), EC 3.4.16.4
   H2O + Two linked disacharide pentapeptide and tripeptide murein units (uncrosslinked, middle of chain) → D-Alanine + Two linked disacharide tetrapeptide and tripeptide murein units (uncrosslinked, middle of chain)  (periplasm)
   Genes: WP_028380441.1 or WP_058388013.1

2. Murein L,D-carboxypeptidase (murein4p3p) (periplasm) (MLDCP2Bpp), EC 3.4.17.13
   H2O + Two linked disacharide tetrapeptide and tripeptide murein units (uncrosslinked, middle of chain) → D-Alanine + Two linked disacharide tripeptide murein units (uncrosslinked, middle of chain)  (periplasm)

3. Murein polymerizing transglycosylase (MPTG)
   2 Undecaprenyl-diphospho-N-acetylmuramoyl-(N-acetylglucosamine)-L-ala-D-glu-meso-2,6-diaminopimeloyl-D-ala-D-ala [cytosol] → 2 H+ [cytosol] + 2 Undecaprenyl diphosphate [cytosol] + Two linked disacharide pentapeptide murein units (uncrosslinked, middle of chain) [periplasm]
   Genes: WP_058387276.1 or WP_058387691.1 or (WP_028381063.1 and WP_058387691.1)

4. Murein crosslinking transpeptidase 1A:(A2pm->D-ala) (periplasm) (MCTP1App)
   Two linked disacharide pentapeptide murein units (uncrosslinked, middle of chain) → D-Alanine + Two disacharide linked murein units, pentapeptide crosslinked tetrapeptide (A2pm->D-ala) (middle of chain)  (periplasm)
   Genes: WP_028380368.1 or WP_028382202.1

5. Murein D,D-carboxypeptidase (murein5px4p) (periplasm) (MDDCP1pp), EC 3.4.16.4
   H2O + Two disacharide linked murein units, pentapeptide crosslinked tetrapeptide (A2pm->D-ala) (middle of chain) → D-Alanine + Two disacharide linked murein units, tetrapeptide corsslinked tetrapeptide (A2pm->D-ala) (middle of chain)  (periplasm)
   Genes: WP_028380441.1 or WP_058388013.1

6. Murein crosslinking transpeptidase 1B:(A2pm->A2pm) (periplasm) (MCTP1Bpp)
   Two linked disacharide pentapeptide murein units (uncrosslinked, middle of chain) → D-Alanyl-D-alanine + Two disacharide linked murein units, pentapeptide corsslinked tripeptide (A2pm->A2pm) (middle of chain)  (periplasm)

7. Murein D,D-carboxypeptidase (murein5p5p) (periplasm) (MDDCP3pp), EC 3.4.16.4
   H2O + Two linked disacharide pentapeptide murein units (uncrosslinked, middle of chain) → D-Alanine + Two linked disacharide pentapeptide and tetrapeptide murein units (uncrosslinked, middle of chain)  (periplasm)
   Genes: WP_028380441.1 or WP_058388013.1

8. Murein D,D-carboxypeptidase (murein5p4p) (periplasm) (MDDCP4pp), EC 3.4.16.4
   H2O + Two linked disacharide pentapeptide and tetrapeptide murein units (uncrosslinked, middle of chain) → D-Alanine + Two linked disacharide tetrapeptide murein units (uncrosslinked, middle of chain)  (periplasm)
   Genes: WP_028380441.1 or WP_058388013.1

9. Murein L,D-carboxypeptidase (murein4p4p) (periplasm) (MLDCP1Bpp), EC 3.4.17.13
   H2O + Two linked disacharide tetrapeptide murein units (uncrosslinked, middle of chain) → D-Alanine + Two linked disacharide tetrapeptide and tripeptide murein units (uncrosslinked, middle of chain)  (periplasm)

10. Murein polymerizing transglycosylase 2 (three linked units) (MPTG2)
   Undecaprenyl-diphospho-N-acetylmuramoyl-(N-acetylglucosamine)-L-ala-D-glu-meso-2,6-diaminopimeloyl-D-ala-D-ala [cytosol] + Two linked disacharide pentapeptide murein units (uncrosslinked, middle of chain) [periplasm] → H+ [cytosol] + Undecaprenyl diphosphate [cytosol] + Three linked disacharide pentapeptide murein units (uncrosslinked, middle of chain) [periplasm]
   Genes: WP_058387691.1 or (WP_028381063.1 and WP_058387691.1)

11. Murein crosslinking transpeptidase 1A:(A2pm->D-ala) (periplasm) (MCTP2App)
   Three linked disacharide pentapeptide murein units (uncrosslinked, middle of chain) → 2 D-Alanine + Three disacharide linked murein units (pentapeptide crosslinked tetrapeptide (A2pm->D-ala) tetrapeptide corsslinked tetrapeptide (A2pm->D-ala)) (middle of chain)  (periplasm)
   Genes: WP_028380368.1 or WP_028382202.1

12. Murein D,D-carboxypeptidase (murein5px4px4p) (periplasm) (MDDCP2pp), EC 3.4.16.4
   H2O + Three disacharide linked murein units (pentapeptide crosslinked tetrapeptide (A2pm->D-ala) tetrapeptide corsslinked tetrapeptide (A2pm->D-ala)) (middle of chain) → D-Alanine + Three disacharide linked murein units (tetrapeptide crosslinked tetrapeptide (A2pm->D-ala) & tetrapeptide corsslinked tetrapeptide (A2pm->D-ala)) (middle of chain)  (periplasm)
   Genes: WP_028380441.1 or WP_058388013.1

Genes: WP_028380368.1, WP_028382202.1, WP_028380441.1, WP_058388013.1, WP_058387276.1, WP_058387691.1, WP_028381063.1